Organism: Nitrosomonas marina. Proteins placed by automatic annotation (unreviewed entries).

Sub-pathway: L-seryl-tRNA(Sec) from L-serine and tRNA(Sec)
Step 1 of 1: serine--tRNA ligase (EC 6.1.1.11). Genes: serS (SAMN05216326_10832, A0A1I0AS63)
  tRNA(Sec) + L-serine + ATP = L-seryl-tRNA(Sec) + AMP + diphosphate + H(+) [RHEA:42580]
  tRNA(Ser) + L-serine + ATP = L-seryl-tRNA(Ser) + AMP + diphosphate + H(+) [RHEA:12292]

Pathway: selenocysteinyl-tRNA(Sec) biosynthesis (aminoacyl-trna biosynthesis) in Nitrosomonas marina.
